Protein lipoylation via exogenous pathway in Shouchella lonarensis

Class: Protein modification. Proteins placed by automatic annotation (unreviewed entries).

Sub-pathway: protein N(6)-(lipoyl)lysine from lipoate
Step 1 of 2: lipoate--protein ligase (EC 6.3.1.20). Genes: SAMN05421737_1068 (A0A1G6JL26)
  L-lysyl-[lipoyl-carrier protein] + (R)-lipoate + ATP = N(6)-[(R)-lipoyl]-L-lysyl-[lipoyl-carrier protein] + AMP + diphosphate + H(+) [RHEA:49288]
